A KEGG organism pathway
Organism: Shewanella psychrophila (Prokaryotes > Bacteria > other Gammaproteobacteria > Shewanella)
The steps and any description are KEGG's general ones. This genome's genes are matched to them by orthology.

[Reactions]
* 3-Chloro-2-methyldienelactone => 3-Chloro-2-methylmaleylacetate. 3-Chloro-2-methyldienelactone + H2O <=> 3-Chloro-2-methylmaleylacetate (R09220, EC 3.1.1.45). Catalysed by carboxymethylenebutenolidase: Sps_04932.
* 2-Chloro-5-methyl-cis-dienelactone => 2-Chloro-5-methylmaleylacetate. 2-Chloro-5-methyl-cis-dienelactone + H2O <=> 2-Chloro-5-methylmaleylacetate (R09222, EC 3.1.1.45). Catalysed by carboxymethylenebutenolidase: Sps_04932.

Name of this pathway: Toluene degradation - Shewanella psychrophila
KEGG pathway spsw00623
Class: Metabolism > Xenobiotics biodegradation and metabolism
